# Nitrotoluene degradation - Stratiformator vulcanicus
KEGG pathway svp00633
Organism: Stratiformator vulcanicus (Prokaryotes > Bacteria > Planctomycetota > Stratiformator)
Derived from the reference map by orthology, which does not show that the pathway is active here.
Only part of this genome's gene assignments is listed here.
Class: Metabolism > Xenobiotics biodegradation and metabolism

[Reactions]
Trinitrotoluene => 4-Hydroxylamino-2,6-dinitrotoluene. Trinitrotoluene + 2 NADPH + 2 H+ <=> 4-Hydroxylamino-2,6-dinitrotoluene + 2 NADP+ + H2O (R08014, EC 1.-.-.-). Catalysed by N-ethylmaleimide reductase: nemA (Pan189_32260).
Trinitrotoluene => 4-Hydroxylamino-2,6-dinitrotoluene. Trinitrotoluene + 2 NADH + 2 H+ <=> 4-Hydroxylamino-2,6-dinitrotoluene + 2 NAD+ + H2O (R08017, EC 1.-.-.-). Catalysed by N-ethylmaleimide reductase: nemA.
Trinitrotoluene => 2-Hydroxylamino-4,6-dinitrotoluene. Trinitrotoluene + 2 NADH + 2 H+ <=> 2-Hydroxylamino-4,6-dinitrotoluene + 2 NAD+ + H2O (R08042, EC 1.-.-.-). Catalysed by N-ethylmaleimide reductase: nemA.
